Organism: Mangrovibacillus cuniculi. Proteins placed by automatic annotation (unreviewed entries).

Sub-pathway: FMN from riboflavin (ATP route)
Step 1 of 1: riboflavin kinase (EC 2.7.1.26); FAD synthase (EC 2.7.7.2). Genes: ribF (G8O30_05115, A0A7S8CAG0)
  riboflavin + ATP = FMN + ADP + H(+) [RHEA:14357]
  FMN + ATP + H(+) = FAD + diphosphate [RHEA:17237]

Pathway: FMN biosynthesis (cofactor biosynthesis) in Mangrovibacillus cuniculi.
